Carbon fixation in photosynthetic organisms - Neisseria sicca
KEGG pathway nsc00710
Organism: Neisseria sicca (Prokaryotes > Bacteria > Betaproteobacteria > Neisseria)
Genes are placed on KEGG's reference pathway by orthology. The organism may not use every step.
Class: Metabolism > Energy metabolism

CAM (Crassulacean acid metabolism), dark (module M00168, complete in this genome)
Step 1: Phosphoenolpyruvate + CO2 => Oxaloacetate. Orthophosphate + Oxaloacetate <=> H2O + Phosphoenolpyruvate + CO2 (R00345, EC 4.1.1.31). Catalysed by phosphoenolpyruvate carboxylase: ppc (J7445_08690).
Step 2: Oxaloacetate => (S)-Malate. (S)-Malate + NAD+ <=> Oxaloacetate + NADH + H+ (R00342, EC 1.1.1.37). Catalysed by malate dehydrogenase: J7445_05415.

Reductive pentose phosphate cycle (Calvin cycle) (module M00165, partly present)
Step 1: CO2 + D-Ribulose 1,5-bisphosphate => 3-Phospho-D-glycerate. Reaction R00024. No gene is listed for this step.
Step 2: 3-Phospho-D-glycerate => 3-Phospho-D-glyceroyl phosphate. ATP + 3-Phospho-D-glycerate <=> ADP + 3-Phospho-D-glyceroyl phosphate (R01512, EC 2.7.2.3). Catalysed by phosphoglycerate kinase: J7445_10495.
Step 3: 3-Phospho-D-glyceroyl phosphate => D-Glyceraldehyde 3-phosphate. D-Glyceraldehyde 3-phosphate + Orthophosphate + NAD+ <=> 3-Phospho-D-glyceroyl phosphate + NADH + H+ (R01061, EC 1.2.1.12). Catalysed by glyceraldehyde 3-phosphate dehydrogenase (phosphorylating): gap (J7445_01565), gap (J7445_10165).
Step 4: D-Glyceraldehyde 3-phosphate <=> Glycerone phosphate (R01015, EC 5.3.1.1). Catalysed by triosephosphate isomerase (TIM): J7445_09050.
Step 5: D-Glyceraldehyde 3-phosphate + Glycerone phosphate => D-Fructose 1,6-bisphosphate. D-Fructose 1,6-bisphosphate <=> Glycerone phosphate + D-Glyceraldehyde 3-phosphate (R01068, EC 4.1.2.13). Catalysed by fructose-bisphosphate aldolase, class II: fba (J7445_09525).
Step 6: D-Fructose 1,6-bisphosphate => D-Fructose 6-phosphate. D-Fructose 1,6-bisphosphate + H2O <=> D-Fructose 6-phosphate + Orthophosphate (R00762, EC 3.1.3.11). Catalysed by fructose-1,6-bisphosphatase I: J7445_04855.
Step 7: D-Fructose 6-phosphate + D-Glyceraldehyde 3-phosphate <=> D-Erythrose 4-phosphate + D-Xylulose 5-phosphate (R01067, EC 2.2.1.1). Catalysed by transketolase: tkt (J7445_05975).
Step 8: D-Erythrose 4-phosphate + Glycerone phosphate => Sedoheptulose 1,7-bisphosphate. Sedoheptulose 1,7-bisphosphate <=> Glycerone phosphate + D-Erythrose 4-phosphate (R01829, EC 4.1.2.13). Catalysed by fructose-bisphosphate aldolase, class II: fba.
Step 9: From the product of step 7: D-Erythrose 4-phosphate + D-Fructose 6-phosphate => Sedoheptulose 7-phosphate + D-Glyceraldehyde 3-phosphate. Sedoheptulose 7-phosphate + D-Glyceraldehyde 3-phosphate <=> D-Erythrose 4-phosphate + D-Fructose 6-phosphate (R08575, EC 2.2.1.2). Catalysed by transaldolase: tal (J7445_01820).
Step 10: From the product of step 8: Sedoheptulose 1,7-bisphosphate => Sedoheptulose 7-phosphate. Reaction R01845. No gene is listed for this step.
Step 11: Sedoheptulose 7-phosphate + D-Glyceraldehyde 3-phosphate <=> D-Ribose 5-phosphate + D-Xylulose 5-phosphate (R01641, EC 2.2.1.1). Catalysed by transketolase: tkt.
Step 12: D-Ribose 5-phosphate <=> D-Ribulose 5-phosphate (R01056, EC 5.3.1.6). Catalysed by ribose 5-phosphate isomerase A: rpiA (J7445_04270); ribose 5-phosphate isomerase B: J7445_09550.
Step 13: From the product of step 11: D-Xylulose 5-phosphate => D-Ribulose 5-phosphate. D-Ribulose 5-phosphate <=> D-Xylulose 5-phosphate (R01529, EC 5.1.3.1). Catalysed by ribulose-phosphate 3-epimerase: rpe (J7445_04530).
Step 14: D-Ribulose 5-phosphate => D-Ribulose 1,5-bisphosphate. Reaction R01523. No gene is listed for this step.

Further reactions
- (S)-Malate <=> Pyruvate + CO2. (S)-Malate + NADP+ <=> Pyruvate + CO2 + NADPH + H+ (R00216, EC 1.1.1.40). Catalysed by malate dehydrogenase (oxaloacetate-decarboxylating)(NADP+): J7445_07905.

Modules complete in this genome
- CAM (Crassulacean acid metabolism), dark (M00168)
